Gibberellin biosynthesis III (early C-13 hydroxylation)

Organism: Oryza rufipogon
Source: Plant Reactome R-ORU-1119294; GO: gibberellin biosynthetic process (GO:0009686)

Inferred computationally, by protein orthology, from the curated rice pathway; names of forms and residue numbers follow that pathway's proteins.

Part of: Hormone signaling, transport, and metabolism

Steps in order:

(1) GA53+O2+alpha-ketoglutarate->GA44+CO2+succinate
Inputs: GA53 + O2 + 2OG
Outputs: GA44 + CO2 + SUCCA
Takes place in: cytosol
Catalysed by: gibberellin 20-oxidase, gibberellin 2-beta-dioxygenase activity (EC 1.14.11.13)
Where:
  GA53 = gibberellin A53
  2OG = 2-oxoglutarate(2-)
  GA44 = gibberellin A44
  SUCCA = succinate(2-)
  gibberellin 20-oxidase = any of ORUFI07G00310, ORUFI01G06210
Next: step 2

(2) GA44+alpha-ketoglutarate+O2->GA19+succinate+CO2
Inputs: GA44 + O2 + 2OG
Outputs: GA19 + CO2 + SUCCA
Takes place in: cytosol
Catalysed by: gibberellin 20-oxidase, gibberellin 2-beta-dioxygenase activity (EC 1.14.11.13)
Where:
  GA19 = gibberellin A19
Next: step 4, step 3

(3) GA19+O2+alpha-ketoglutarate->GA20+CO2+succinate
Inputs: GA19 + O2 + 2OG
Outputs: GA20 + CO2 + SUCCA
Takes place in: cytosol
Where:
  GA20 = gibberellin A20

(4) GA19+O2+alpha-ketoglutarate->GA17+succinate+CO2
Inputs: GA19 + O2 + 2OG
Outputs: GA17 + CO2 + SUCCA
Takes place in: cytosol
Catalysed by: gibberellin 20-oxidase, gibberellin 2-beta-dioxygenase activity (EC 1.14.11.13)
Where:
  GA17 = gibberellin A17

Members (2): ORUFI01G06210, ORUFI07G00310